A KEGG organism pathway
Organism: Microcoleus vaginatus (Prokaryotes > Bacteria > Cyanobacteriota > Microcoleus)
The steps and any description are KEGG's general ones. This genome's genes are matched to them by orthology.

## Reactions
  Urea => CO2. Urea + H2O <=> CO2 + 2 Ammonia (R00131, EC 3.5.1.5). Catalysed by urease subunit alpha: ureC (D0A34_24190); urease subunit beta: D0A34_24200; urease subunit gamma: ureA (D0A34_24205).
  Urea => Urea-1-carboxylate. ATP + Urea + HCO3- <=> ADP + Orthophosphate + Urea-1-carboxylate (R00774, EC 6.3.4.6). Catalysed by urea/guanidine carboxylase: uca (D0A34_15925).
  Urea-1-carboxylate => CO2. Urea-1-carboxylate + H2O <=> 2 CO2 + 2 Ammonia (R00005, EC 3.5.1.54). Catalysed by allophanate hydrolase: atzF (D0A34_15955).
  Urea => HCO3-. Urea + 2 H2O <=> HCO3- + 2 Ammonia (R13420, EC 3.5.1.5). Catalysed by urease subunit alpha: ureC; urease subunit beta: D0A34_24200; urease subunit gamma: ureA.
  ATP + Guanidine + HCO3- <=> ADP + Orthophosphate + Carboxyguanidine (R13626, EC 6.3.4.26). Catalysed by urea/guanidine carboxylase: uca.

The pathway described above: Atrazine degradation - Microcoleus vaginatus
KEGG pathway mvag00791
Class: Metabolism > Xenobiotics biodegradation and metabolism
